Organism: Corynebacterium epidermidicanis. Proteins placed by automatic annotation (unreviewed entries).

Member: cytochrome-c oxidase (EC 7.1.1.9). Genes: ctaD (CEPID_10155, A0A0G3GTJ3)
  4 Fe(II)-[cytochrome c] + O2 + 8 H(+)(in) = 4 Fe(III)-[cytochrome c] + 2 H2O + 4 H(+)(out) [RHEA:11436]

Pathway: oxidative phosphorylation (energy metabolism) in Corynebacterium epidermidicanis.
